Solute transport > carrier-mediated transport > APC superfamily > APC family > amino acid transporter (LAT)
Aegilops tauschii, MapMan bin assignment (PLAZA 5.0)

Identifier: 24.2.3.5.1
Parent bin: Solute transport > carrier-mediated transport > APC superfamily > APC family

Genes assigned to this bin (8):
AET5Gv20209900, AET7Gv21137800, AET5Gv21179200, AET6Gv20685700, AET5Gv20076100, AET3Gv20057000, AET4Gv20813800, AET5Gv20725900
